Tetrahydrofolylpolyglutamate biosynthesis in Tigriopus californicus

Class: Cofactor biosynthesis. Proteins placed by automatic annotation (unreviewed entries).

Member: tetrahydrofolate synthase (EC 6.3.2.17). Genes: TCAL_06969 (A0A553PI19)
  (6S)-5,6,7,8-tetrahydrofolyl-(gamma-L-Glu)(n) + L-glutamate + ATP = (6S)-5,6,7,8-tetrahydrofolyl-(gamma-L-Glu)(n+1) + ADP + phosphate + H(+) [RHEA:10580]
